UMP biosynthesis via salvage pathway in Mycetomoellerius zeteki

Class: Pyrimidine metabolism. Proteins placed by automatic annotation (unreviewed entries).

Sub-pathway: UMP from uridine
Step 1 of 1: uridine/cytidine kinase (EC 2.7.1.48). Genes: ALC60_06828 (A0A151X266)
  uridine + ATP = UMP + ADP + H(+) [RHEA:16825]
  cytidine + ATP = CMP + ADP + H(+) [RHEA:24674]
